Regulon: maker-scaffold6041-augustus-gene-0.16 targets (part 5 of 8)
Species: Eragrostis tef
Database: PlantRegMap
Method: promoter scan with the factor's binding motif, no further support

Genes with the motif in their promoter, continued:
augustus_masked-scaffold2163-abinit-gene-1.16, maker-scaffold7047-snap-gene-0.38, maker-scaffold3020-augustus-gene-0.29, snap_masked-scaffold2071-abinit-gene-2.24, maker-scaffold7591-snap-gene-1.55, maker-scaffold19279-snap-gene-0.14, maker-scaffold4798-augustus-gene-2.45, maker-scaffold4723-augustus-gene-1.42, augustus_masked-scaffold362-abinit-gene-1.6, maker-scaffold2714-snap-gene-0.44, maker-scaffold2243-augustus-gene-0.22, maker-scaffold5714-augustus-gene-1.23, maker-scaffold10896-augustus-gene-0.34, maker-scaffold7943-augustus-gene-0.23, maker-scaffold3480-augustus-gene-0.28, maker-scaffold6351-snap-gene-0.47, maker-scaffold8847-augustus-gene-0.21, maker-scaffold90-snap-gene-0.56, maker-scaffold1886-snap-gene-0.42, maker-scaffold2856-snap-gene-0.35, maker-scaffold4116-snap-gene-1.45, maker-scaffold2099-augustus-gene-0.23, augustus_masked-scaffold917-abinit-gene-0.8, snap_masked-scaffold4910-abinit-gene-0.17, maker-scaffold15171-augustus-gene-0.20,
maker-scaffold6123-snap-gene-0.24, maker-scaffold883-augustus-gene-2.46, augustus_masked-scaffold1899-abinit-gene-0.2, augustus_masked-scaffold5054-abinit-gene-0.9, snap_masked-scaffold939-abinit-gene-0.11, maker-scaffold8793-snap-gene-0.30, augustus_masked-scaffold8713-abinit-gene-0.2, maker-scaffold2300-snap-gene-0.48, maker-scaffold12446-augustus-gene-0.20, maker-scaffold7837-snap-gene-0.28, maker-scaffold4426-snap-gene-0.24, maker-scaffold7015-augustus-gene-0.23, maker-scaffold2153-augustus-gene-0.23, maker-scaffold3662-snap-gene-0.18, snap_masked-scaffold3893-abinit-gene-0.1, maker-scaffold4990-snap-gene-0.25, maker-scaffold7243-augustus-gene-1.29, maker-scaffold4656-augustus-gene-0.10, maker-scaffold6468-snap-gene-0.50, maker-scaffold1300-snap-gene-1.59, maker-scaffold7674-augustus-gene-0.13, maker-scaffold425-augustus-gene-0.39, maker-scaffold4795-snap-gene-1.47, maker-scaffold4438-snap-gene-0.45, maker-scaffold1749-augustus-gene-1.32,
snap_masked-scaffold725-abinit-gene-1.17, maker-scaffold1314-augustus-gene-4.46, maker-scaffold1148-augustus-gene-0.13, maker-scaffold4160-snap-gene-0.28, maker-scaffold1942-augustus-gene-1.30, maker-scaffold884-snap-gene-0.51, augustus_masked-scaffold4241-abinit-gene-0.6, maker-scaffold921-augustus-gene-0.28, maker-scaffold2678-augustus-gene-0.38, maker-scaffold4640-augustus-gene-0.24, snap_masked-scaffold610-abinit-gene-2.38, augustus_masked-scaffold3244-abinit-gene-1.0, maker-scaffold1493-augustus-gene-1.28, maker-scaffold3562-augustus-gene-0.23, maker-scaffold4823-augustus-gene-0.46, maker-scaffold10611-augustus-gene-1.11, maker-scaffold8077-augustus-gene-0.34, augustus_masked-scaffold4406-abinit-gene-1.6, snap_masked-scaffold1020-abinit-gene-0.28, maker-scaffold4334-augustus-gene-0.5, snap_masked-scaffold8564-abinit-gene-0.34, maker-scaffold404-augustus-gene-1.27, snap_masked-scaffold6368-abinit-gene-0.9, maker-scaffold2270-snap-gene-0.30, maker-scaffold2113-augustus-gene-0.31,
maker-scaffold3203-augustus-gene-3.13, maker-scaffold1062-augustus-gene-4.23, snap_masked-scaffold1137-abinit-gene-1.10, maker-scaffold4749-augustus-gene-0.36, maker-scaffold9182-snap-gene-1.22, maker-scaffold6671-snap-gene-0.32, augustus_masked-scaffold747-abinit-gene-0.5, maker-scaffold3382-augustus-gene-0.22, maker-scaffold10187-augustus-gene-0.38, maker-scaffold4174-augustus-gene-1.37, maker-scaffold309-snap-gene-0.26, maker-scaffold5167-augustus-gene-0.22, augustus_masked-scaffold9193-abinit-gene-0.3, maker-scaffold3908-augustus-gene-2.24, maker-scaffold1740-augustus-gene-0.31, maker-scaffold917-augustus-gene-1.23, maker-scaffold12700-augustus-gene-0.16, maker-scaffold2868-augustus-gene-1.47, maker-scaffold6447-augustus-gene-1.10, maker-scaffold8230-augustus-gene-0.12, snap_masked-scaffold8292-abinit-gene-0.23, maker-scaffold3265-augustus-gene-0.25, maker-scaffold9016-snap-gene-0.34, maker-scaffold6953-augustus-gene-0.37, maker-scaffold521-augustus-gene-0.20,
maker-scaffold3286-snap-gene-0.37, maker-scaffold4291-snap-gene-0.34, maker-scaffold6707-snap-gene-1.25, maker-scaffold13567-snap-gene-0.19, maker-scaffold1919-snap-gene-1.25, maker-scaffold3712-snap-gene-1.32, snap_masked-scaffold9539-abinit-gene-0.22, maker-scaffold941-augustus-gene-1.29, maker-scaffold173-snap-gene-0.28, augustus_masked-scaffold16737-abinit-gene-0.0, augustus_masked-scaffold3389-abinit-gene-1.5, augustus_masked-scaffold1182-abinit-gene-0.7, maker-scaffold1452-snap-gene-0.46, maker-scaffold2460-augustus-gene-1.9, maker-scaffold1960-snap-gene-1.31, maker-scaffold4278-augustus-gene-0.28, maker-scaffold3141-augustus-gene-1.20, maker-scaffold2098-snap-gene-0.32, maker-scaffold3168-augustus-gene-0.9, augustus_masked-scaffold4555-abinit-gene-0.0, maker-scaffold1373-snap-gene-0.22, maker-scaffold880-augustus-gene-1.27, snap_masked-scaffold1346-abinit-gene-0.23, maker-scaffold1981-augustus-gene-0.26, maker-scaffold3061-augustus-gene-0.32,
snap_masked-scaffold6441-abinit-gene-0.15, maker-scaffold3063-augustus-gene-1.47, maker-scaffold453-augustus-gene-2.23, maker-scaffold5551-augustus-gene-0.38, maker-scaffold1753-snap-gene-0.38, maker-scaffold2055-snap-gene-0.44, maker-scaffold1275-snap-gene-1.33, maker-scaffold131-snap-gene-0.32, maker-scaffold1671-augustus-gene-1.38, snap_masked-C8373561-abinit-gene-0.1, maker-scaffold725-snap-gene-1.32, augustus_masked-scaffold21551-abinit-gene-0.0, augustus_masked-scaffold1886-abinit-gene-0.10, maker-scaffold2260-snap-gene-0.44, maker-scaffold1052-snap-gene-1.59, maker-scaffold6512-snap-gene-1.20, maker-scaffold6823-augustus-gene-0.35, maker-scaffold17729-augustus-gene-0.15, maker-scaffold2636-snap-gene-2.41, augustus_masked-scaffold5912-abinit-gene-0.4, maker-scaffold6111-snap-gene-0.11, augustus_masked-scaffold3854-abinit-gene-0.1, augustus_masked-C8539865-abinit-gene-0.0, maker-scaffold3379-snap-gene-1.14, maker-scaffold1789-snap-gene-0.40,
maker-scaffold7243-snap-gene-0.22, maker-scaffold1672-augustus-gene-1.32, snap_masked-scaffold383-abinit-gene-2.22, maker-scaffold4429-augustus-gene-0.21, augustus_masked-scaffold2471-abinit-gene-0.4, maker-scaffold9972-augustus-gene-1.37, maker-scaffold1490-snap-gene-1.48, maker-scaffold15718-snap-gene-0.6, snap_masked-scaffold895-abinit-gene-0.23, snap_masked-scaffold1585-abinit-gene-1.32, maker-scaffold1256-augustus-gene-0.30, maker-scaffold6101-snap-gene-0.24, maker-scaffold6383-augustus-gene-1.39, maker-scaffold3973-augustus-gene-2.33, maker-scaffold3652-snap-gene-0.42, maker-scaffold13043-augustus-gene-0.4, maker-scaffold203-augustus-gene-0.30, augustus_masked-scaffold1280-abinit-gene-0.11, maker-scaffold5907-snap-gene-1.45, maker-scaffold9860-snap-gene-0.33, maker-scaffold1033-snap-gene-0.33, maker-scaffold3805-augustus-gene-1.23, maker-scaffold235-augustus-gene-0.40, maker-scaffold566-augustus-gene-0.31, maker-scaffold8488-snap-gene-0.12,
maker-scaffold2345-augustus-gene-1.26, maker-scaffold12477-snap-gene-0.21, snap_masked-scaffold4116-abinit-gene-1.27, maker-scaffold8077-augustus-gene-1.35, maker-scaffold17828-snap-gene-0.3, maker-scaffold3087-snap-gene-1.28, augustus_masked-scaffold10002-abinit-gene-0.2, snap_masked-scaffold7272-abinit-gene-0.7, maker-scaffold4425-snap-gene-0.14, maker-scaffold1561-snap-gene-0.41, maker-scaffold675-augustus-gene-0.9, augustus_masked-scaffold558-abinit-gene-0.2, maker-scaffold5768-augustus-gene-1.31, maker-scaffold2042-augustus-gene-0.40, maker-scaffold2975-snap-gene-3.40, snap_masked-scaffold11367-abinit-gene-0.23, maker-scaffold8018-snap-gene-0.42, maker-scaffold1327-snap-gene-4.53, maker-scaffold640-snap-gene-1.24, maker-scaffold17919-augustus-gene-0.8, maker-scaffold7285-snap-gene-0.22, maker-scaffold181-snap-gene-0.27, maker-scaffold1906-augustus-gene-2.40, maker-scaffold2406-augustus-gene-0.16, maker-scaffold2404-augustus-gene-1.41,
maker-scaffold1632-snap-gene-0.43, maker-scaffold7009-snap-gene-0.40, maker-scaffold117-snap-gene-0.4, augustus_masked-scaffold2-abinit-gene-1.6, maker-scaffold1304-augustus-gene-1.46, maker-scaffold6947-snap-gene-0.44, maker-scaffold15522-snap-gene-0.3, maker-scaffold1303-augustus-gene-1.20, maker-scaffold5898-snap-gene-0.35, maker-scaffold973-snap-gene-0.33, maker-scaffold773-augustus-gene-0.27, maker-scaffold1391-snap-gene-0.33, maker-scaffold4849-snap-gene-1.30, snap_masked-scaffold2777-abinit-gene-0.18, maker-scaffold1902-snap-gene-1.65, maker-scaffold10372-snap-gene-0.23, maker-scaffold11034-augustus-gene-0.33, maker-scaffold13708-augustus-gene-0.20, maker-scaffold5665-augustus-gene-0.22, maker-scaffold9237-snap-gene-0.38, snap_masked-scaffold10297-abinit-gene-0.16, maker-scaffold9362-augustus-gene-0.6, maker-scaffold5283-augustus-gene-0.40, maker-scaffold7388-augustus-gene-1.34, maker-scaffold1646-snap-gene-0.31,
snap_masked-scaffold2301-abinit-gene-1.23, snap_masked-scaffold4640-abinit-gene-0.18, maker-scaffold1083-snap-gene-3.30, maker-scaffold3270-augustus-gene-0.39, maker-scaffold6283-augustus-gene-0.22, maker-scaffold939-augustus-gene-0.37, maker-scaffold5218-snap-gene-0.32, maker-scaffold561-snap-gene-0.24, maker-scaffold9948-snap-gene-0.19, augustus_masked-scaffold781-abinit-gene-0.3, maker-scaffold11766-augustus-gene-0.14, maker-scaffold3365-augustus-gene-2.26, snap_masked-scaffold3078-abinit-gene-3.26, maker-scaffold1226-snap-gene-0.25, snap_masked-scaffold1942-abinit-gene-1.27, maker-scaffold5440-augustus-gene-0.26, maker-scaffold1962-augustus-gene-0.42, maker-scaffold2717-snap-gene-0.52, maker-scaffold867-augustus-gene-1.29, maker-scaffold4798-snap-gene-1.41, maker-scaffold12946-augustus-gene-0.22, maker-scaffold2278-snap-gene-0.30, maker-scaffold2909-augustus-gene-0.25, maker-scaffold5935-augustus-gene-0.21, augustus_masked-scaffold6551-abinit-gene-0.5,
maker-scaffold6229-augustus-gene-0.57, maker-scaffold3746-snap-gene-0.27, maker-scaffold1543-snap-gene-1.18, maker-scaffold629-snap-gene-1.36, snap_masked-scaffold2891-abinit-gene-1.17, maker-scaffold1276-snap-gene-0.18, maker-scaffold1860-augustus-gene-0.34, maker-scaffold16291-augustus-gene-0.2, maker-scaffold3234-snap-gene-0.59, maker-scaffold3183-augustus-gene-0.39, maker-scaffold3958-augustus-gene-3.28, snap_masked-scaffold3926-abinit-gene-1.10, augustus_masked-scaffold362-abinit-gene-1.9, augustus_masked-scaffold4829-abinit-gene-0.16, maker-scaffold2822-snap-gene-0.38, maker-scaffold5780-augustus-gene-1.68, maker-scaffold6892-snap-gene-0.24, maker-scaffold105-augustus-gene-2.57, maker-scaffold3074-snap-gene-0.51, maker-scaffold444-snap-gene-1.43, snap_masked-scaffold11835-abinit-gene-0.11, augustus_masked-scaffold4731-abinit-gene-0.0, augustus_masked-scaffold19011-abinit-gene-0.0, maker-scaffold1301-augustus-gene-1.23, maker-scaffold3548-augustus-gene-1.41,
maker-scaffold2928-snap-gene-0.24, maker-scaffold4032-snap-gene-0.22, maker-scaffold2049-snap-gene-0.29, maker-scaffold51-snap-gene-1.63, maker-scaffold2578-snap-gene-1.36, maker-scaffold520-snap-gene-2.49, maker-scaffold5860-snap-gene-0.33, maker-scaffold7165-augustus-gene-0.24, maker-scaffold6421-augustus-gene-0.35, maker-scaffold11982-augustus-gene-0.18, maker-scaffold6095-snap-gene-1.12, snap_masked-scaffold7863-abinit-gene-0.5, maker-scaffold2847-augustus-gene-2.32, maker-scaffold10617-snap-gene-0.37, maker-scaffold5524-augustus-gene-0.25, maker-scaffold9994-snap-gene-0.12, maker-scaffold13-snap-gene-1.18, maker-scaffold20-snap-gene-1.60, maker-scaffold1171-augustus-gene-1.31, maker-scaffold1405-augustus-gene-0.24, maker-scaffold972-augustus-gene-0.31, maker-scaffold1614-augustus-gene-1.34, maker-scaffold3193-snap-gene-0.31, augustus_masked-scaffold1236-abinit-gene-0.3, maker-scaffold1069-augustus-gene-1.27,
maker-scaffold6343-snap-gene-1.12, maker-scaffold2437-snap-gene-0.23, maker-scaffold2035-snap-gene-0.23, maker-scaffold4296-augustus-gene-0.25, maker-scaffold5898-augustus-gene-0.31, maker-scaffold8350-snap-gene-0.22, maker-scaffold256-snap-gene-0.46, maker-scaffold369-snap-gene-0.12, maker-scaffold3664-augustus-gene-0.7, maker-scaffold1068-snap-gene-2.45, maker-scaffold9553-augustus-gene-0.26, maker-scaffold3265-augustus-gene-0.27, maker-scaffold367-augustus-gene-0.34, maker-scaffold9970-snap-gene-0.31, augustus_masked-scaffold7208-abinit-gene-0.9, maker-scaffold5730-snap-gene-1.36, maker-scaffold3540-snap-gene-0.17, maker-scaffold8859-snap-gene-0.37, maker-scaffold7356-snap-gene-0.45, maker-scaffold346-snap-gene-1.47, augustus_masked-scaffold4314-abinit-gene-1.1, maker-scaffold1894-snap-gene-0.43, maker-scaffold2891-augustus-gene-1.25, maker-scaffold4887-snap-gene-0.25, maker-scaffold2926-augustus-gene-0.44,
maker-scaffold3965-augustus-gene-1.29, maker-scaffold3487-augustus-gene-1.36, maker-scaffold9144-augustus-gene-0.17, maker-scaffold7689-augustus-gene-0.47, maker-scaffold366-augustus-gene-1.44, maker-scaffold3572-snap-gene-0.48, maker-scaffold7513-snap-gene-0.5, maker-scaffold4197-snap-gene-0.15, maker-scaffold269-snap-gene-2.87, maker-scaffold4508-snap-gene-0.49, maker-scaffold1642-augustus-gene-1.18, maker-scaffold4009-augustus-gene-0.35, maker-scaffold4508-augustus-gene-0.42, maker-scaffold1614-snap-gene-2.25, maker-scaffold9325-snap-gene-0.13, maker-scaffold4278-snap-gene-1.52, maker-scaffold5458-snap-gene-2.42, maker-scaffold2004-snap-gene-1.27, maker-scaffold116-augustus-gene-0.39, maker-scaffold11799-augustus-gene-0.12, maker-scaffold1433-augustus-gene-1.50, maker-scaffold525-augustus-gene-3.37, augustus_masked-scaffold26-abinit-gene-0.0, maker-scaffold1305-augustus-gene-1.18, maker-scaffold3294-augustus-gene-0.31,
augustus_masked-scaffold3223-abinit-gene-1.5, maker-scaffold462-snap-gene-3.55, maker-scaffold434-snap-gene-1.63, maker-scaffold2728-augustus-gene-0.16, maker-scaffold4431-augustus-gene-3.38, snap_masked-scaffold8941-abinit-gene-0.6, maker-scaffold864-augustus-gene-0.38, snap_masked-scaffold1219-abinit-gene-0.21, maker-scaffold3965-augustus-gene-1.28, maker-scaffold2476-augustus-gene-1.29, maker-scaffold651-augustus-gene-0.37, maker-scaffold1214-augustus-gene-1.21, maker-scaffold7009-augustus-gene-2.28, augustus_masked-scaffold1283-abinit-gene-0.4, snap_masked-scaffold2116-abinit-gene-0.21, maker-scaffold9327-snap-gene-0.19, maker-scaffold12556-augustus-gene-0.10, maker-scaffold1510-snap-gene-1.42, maker-scaffold5332-snap-gene-0.30, maker-scaffold1636-augustus-gene-0.33, maker-scaffold5297-snap-gene-0.52, maker-scaffold8270-snap-gene-0.46, maker-scaffold3377-snap-gene-0.36, maker-scaffold5743-snap-gene-0.12, maker-scaffold45-augustus-gene-0.20,
snap_masked-scaffold173-abinit-gene-0.16, maker-scaffold4585-snap-gene-1.48, maker-scaffold3039-augustus-gene-1.32, augustus_masked-scaffold2422-abinit-gene-1.3, maker-scaffold4339-snap-gene-0.44, snap_masked-scaffold1523-abinit-gene-0.24, snap_masked-scaffold4026-abinit-gene-1.27, snap_masked-scaffold3150-abinit-gene-0.8, augustus_masked-scaffold3102-abinit-gene-0.8, snap_masked-scaffold5812-abinit-gene-0.5, maker-scaffold4662-snap-gene-1.42, maker-scaffold3982-augustus-gene-0.27, snap_masked-scaffold466-abinit-gene-2.19, maker-scaffold3601-augustus-gene-1.16, maker-scaffold8362-snap-gene-0.11, maker-scaffold9358-augustus-gene-0.36, maker-scaffold4318-augustus-gene-0.25, maker-scaffold2197-snap-gene-1.45, maker-scaffold2822-snap-gene-0.35, augustus_masked-scaffold4610-abinit-gene-0.7, maker-scaffold2660-snap-gene-0.26, maker-scaffold6363-snap-gene-1.33, snap_masked-scaffold6546-abinit-gene-0.23, augustus_masked-scaffold7017-abinit-gene-0.2, maker-scaffold7020-augustus-gene-0.22,
snap_masked-scaffold6740-abinit-gene-0.26, maker-scaffold682-snap-gene-0.46, maker-scaffold880-snap-gene-1.36, maker-scaffold3692-snap-gene-0.57, maker-scaffold960-augustus-gene-0.20, augustus_masked-scaffold10585-abinit-gene-0.6, maker-scaffold590-snap-gene-0.45, maker-scaffold1438-snap-gene-2.33, maker-scaffold11304-snap-gene-0.9, augustus_masked-scaffold1355-abinit-gene-0.0, snap_masked-scaffold1905-abinit-gene-0.28, maker-scaffold4482-augustus-gene-0.18, augustus_masked-scaffold14164-abinit-gene-0.1, maker-scaffold456-augustus-gene-1.39, maker-scaffold850-snap-gene-2.11, maker-scaffold4205-augustus-gene-0.25, snap_masked-scaffold3591-abinit-gene-0.29, maker-scaffold4547-augustus-gene-2.39, maker-scaffold4337-augustus-gene-0.35, maker-scaffold5768-augustus-gene-2.13, maker-scaffold3063-augustus-gene-0.41, maker-scaffold2585-augustus-gene-0.34, snap_masked-scaffold159-abinit-gene-1.35, snap_masked-scaffold5088-abinit-gene-0.1, augustus_masked-C8454641-abinit-gene-0.1,
maker-scaffold5524-augustus-gene-1.55, maker-scaffold1276-snap-gene-0.17, maker-scaffold1420-snap-gene-0.38, augustus_masked-scaffold5896-abinit-gene-0.2, snap_masked-scaffold955-abinit-gene-1.39, maker-scaffold3907-augustus-gene-0.28, maker-scaffold404-augustus-gene-1.24, maker-scaffold474-augustus-gene-0.38, maker-scaffold3678-snap-gene-0.31, snap_masked-scaffold9162-abinit-gene-0.30, maker-scaffold133-augustus-gene-1.21, snap_masked-scaffold3476-abinit-gene-0.22, maker-scaffold482-augustus-gene-1.24, maker-scaffold2703-augustus-gene-1.46, snap_masked-scaffold592-abinit-gene-1.18, maker-scaffold3329-augustus-gene-0.14, maker-scaffold4510-snap-gene-0.11, maker-scaffold4399-snap-gene-0.33, maker-scaffold1197-snap-gene-2.35, maker-scaffold6830-snap-gene-0.24, maker-scaffold882-snap-gene-0.40, maker-scaffold4637-augustus-gene-0.30, snap_masked-scaffold5446-abinit-gene-0.18, maker-scaffold4435-augustus-gene-0.43, maker-scaffold589-snap-gene-1.19,
maker-scaffold988-augustus-gene-0.38, maker-scaffold1366-snap-gene-0.31, maker-scaffold1039-augustus-gene-0.43, snap_masked-scaffold1467-abinit-gene-0.14, snap_masked-scaffold2055-abinit-gene-1.28, maker-C8466943-augustus-gene-0.1, maker-scaffold15022-snap-gene-0.14, maker-scaffold3541-augustus-gene-1.51, maker-scaffold8089-snap-gene-0.54, maker-scaffold2816-snap-gene-0.40, maker-scaffold1003-augustus-gene-1.34, maker-scaffold2153-augustus-gene-0.21, maker-scaffold3643-augustus-gene-0.29, maker-scaffold594-augustus-gene-1.17, maker-scaffold8349-augustus-gene-0.20, maker-scaffold458-snap-gene-1.47, maker-scaffold4687-augustus-gene-2.41, maker-scaffold1514-augustus-gene-0.33, maker-scaffold3896-snap-gene-0.31, snap_masked-scaffold147-abinit-gene-0.17, maker-scaffold5369-snap-gene-1.30, maker-scaffold6042-augustus-gene-1.52, maker-scaffold3198-snap-gene-0.19, maker-scaffold5841-snap-gene-0.36, augustus_masked-scaffold12256-abinit-gene-0.2,
maker-scaffold12134-snap-gene-0.18, snap_masked-scaffold105-abinit-gene-5.33, maker-scaffold1125-augustus-gene-0.28, maker-scaffold2244-snap-gene-3.50, augustus_masked-scaffold5329-abinit-gene-0.10, maker-scaffold10839-augustus-gene-0.21, maker-C8461915-snap-gene-0.2, snap_masked-scaffold4590-abinit-gene-1.11, maker-scaffold3009-augustus-gene-0.29, maker-scaffold2244-augustus-gene-1.54, maker-scaffold371-augustus-gene-0.32, maker-scaffold735-augustus-gene-0.42, maker-scaffold1976-augustus-gene-1.32, maker-scaffold2616-snap-gene-3.31, snap_masked-scaffold6255-abinit-gene-1.19, maker-scaffold4888-snap-gene-0.35, maker-scaffold2124-augustus-gene-0.42, maker-scaffold9204-augustus-gene-0.16, snap_masked-scaffold3283-abinit-gene-0.19, maker-scaffold9534-snap-gene-0.8, maker-scaffold5695-augustus-gene-0.33, augustus_masked-scaffold5486-abinit-gene-2.16, augustus_masked-scaffold1065-abinit-gene-0.7, maker-scaffold3078-snap-gene-0.22, maker-scaffold3392-snap-gene-0.62,
maker-scaffold12053-augustus-gene-0.21, maker-scaffold3842-snap-gene-1.30, maker-scaffold457-augustus-gene-0.25, maker-scaffold6052-snap-gene-0.44, maker-scaffold1794-snap-gene-1.47, augustus_masked-scaffold271-abinit-gene-1.3, maker-scaffold7159-snap-gene-0.24, maker-scaffold4566-augustus-gene-1.32, maker-scaffold3209-snap-gene-0.33, maker-scaffold553-augustus-gene-1.35, snap_masked-scaffold1365-abinit-gene-0.27, maker-scaffold481-snap-gene-1.26, maker-scaffold3660-augustus-gene-0.17, maker-scaffold3081-snap-gene-0.31, maker-scaffold848-snap-gene-1.50, maker-scaffold1201-augustus-gene-1.27, maker-scaffold1891-augustus-gene-0.11, maker-scaffold1073-snap-gene-0.37, snap_masked-scaffold9216-abinit-gene-0.11, maker-scaffold4161-snap-gene-0.18, maker-scaffold2067-snap-gene-1.34, maker-scaffold11-snap-gene-1.37, maker-scaffold1628-snap-gene-1.71, maker-scaffold21051-snap-gene-0.4, maker-scaffold2572-augustus-gene-0.31,
maker-scaffold738-snap-gene-1.51, maker-scaffold554-augustus-gene-1.27, maker-scaffold3067-snap-gene-0.33, maker-scaffold2086-snap-gene-0.33, maker-scaffold3244-snap-gene-1.37, maker-scaffold10416-snap-gene-0.33, maker-scaffold8520-snap-gene-0.36, maker-scaffold390-snap-gene-1.36, maker-scaffold6468-augustus-gene-0.41, maker-scaffold4272-snap-gene-0.33, maker-scaffold19-snap-gene-1.21, maker-scaffold190-snap-gene-0.49, maker-scaffold8466-augustus-gene-0.38, maker-scaffold2786-augustus-gene-0.27, snap_masked-scaffold5749-abinit-gene-1.11, maker-scaffold5048-snap-gene-0.15, maker-scaffold1327-augustus-gene-3.33, maker-scaffold2074-snap-gene-0.36, maker-scaffold11450-snap-gene-0.42, maker-scaffold2113-snap-gene-0.47, augustus_masked-scaffold62-abinit-gene-0.5, maker-scaffold4224-augustus-gene-0.25, maker-scaffold1314-snap-gene-2.47, maker-scaffold4725-augustus-gene-1.35, maker-scaffold1996-snap-gene-1.46,
snap_masked-scaffold7933-abinit-gene-0.25, maker-scaffold2071-augustus-gene-2.33, augustus_masked-scaffold38-abinit-gene-0.4, snap_masked-scaffold14755-abinit-gene-0.7, maker-scaffold7282-augustus-gene-0.58, maker-scaffold8596-augustus-gene-0.41, maker-scaffold11913-augustus-gene-0.4, maker-scaffold1326-snap-gene-0.37, maker-scaffold5311-augustus-gene-0.29, maker-scaffold827-snap-gene-1.19, maker-scaffold6512-augustus-gene-1.18, maker-scaffold5535-snap-gene-1.35, snap_masked-scaffold383-abinit-gene-1.13, maker-scaffold2163-augustus-gene-1.47, maker-scaffold6909-snap-gene-1.9, maker-scaffold11003-augustus-gene-0.21, maker-scaffold309-snap-gene-0.27, maker-scaffold5032-snap-gene-0.27, maker-scaffold3825-snap-gene-0.14, maker-scaffold309-snap-gene-0.24, augustus_masked-scaffold4543-abinit-gene-0.1, maker-scaffold1886-augustus-gene-1.47, maker-scaffold20465-snap-gene-0.9, maker-scaffold1523-augustus-gene-2.44, maker-scaffold7116-snap-gene-0.24,
maker-scaffold4083-snap-gene-0.25, maker-scaffold3673-snap-gene-0.18, maker-scaffold572-snap-gene-1.49, maker-scaffold546-snap-gene-0.43, maker-scaffold2345-snap-gene-1.32, maker-scaffold3280-augustus-gene-2.23, snap_masked-scaffold808-abinit-gene-0.11, augustus_masked-scaffold8745-abinit-gene-0.0, maker-scaffold8596-augustus-gene-0.42, maker-scaffold10598-augustus-gene-0.29, maker-scaffold3378-augustus-gene-1.38, maker-scaffold5133-snap-gene-0.33, maker-scaffold1087-augustus-gene-0.46, maker-scaffold11721-snap-gene-0.17, snap_masked-scaffold587-abinit-gene-0.10, augustus_masked-scaffold3564-abinit-gene-0.2, maker-scaffold4670-augustus-gene-0.18, maker-scaffold9167-augustus-gene-0.21, maker-scaffold3816-augustus-gene-1.13, snap_masked-scaffold2933-abinit-gene-0.20, snap_masked-scaffold4172-abinit-gene-1.10, maker-scaffold390-snap-gene-2.71, maker-scaffold1897-snap-gene-0.16, maker-scaffold566-snap-gene-0.38, maker-scaffold297-augustus-gene-0.35,
maker-scaffold16948-augustus-gene-0.6, maker-scaffold492-augustus-gene-0.19, maker-scaffold3061-snap-gene-0.45, maker-scaffold1353-snap-gene-0.18, maker-scaffold1404-snap-gene-1.32, snap_masked-scaffold6916-abinit-gene-0.10, maker-scaffold1325-augustus-gene-1.39, augustus_masked-scaffold8753-abinit-gene-0.5, maker-scaffold5275-augustus-gene-0.32, maker-scaffold10651-augustus-gene-0.10, maker-scaffold214-snap-gene-0.36, maker-scaffold5862-snap-gene-0.33, maker-scaffold2703-augustus-gene-1.48, snap_masked-scaffold1062-abinit-gene-3.31, maker-scaffold12842-snap-gene-0.6, snap_masked-scaffold6383-abinit-gene-0.13, maker-scaffold10236-snap-gene-0.50, augustus_masked-scaffold2693-abinit-gene-0.1, maker-scaffold3400-snap-gene-0.45, maker-scaffold2090-augustus-gene-0.11, maker-scaffold9092-augustus-gene-1.31, maker-scaffold4987-snap-gene-1.29, maker-scaffold15847-snap-gene-0.31, snap_masked-scaffold9768-abinit-gene-0.17, maker-scaffold535-snap-gene-0.35,
maker-scaffold10208-augustus-gene-0.37, maker-scaffold3624-snap-gene-0.49, maker-scaffold1739-snap-gene-0.32, snap_masked-scaffold6624-abinit-gene-0.9, augustus_masked-scaffold2419-abinit-gene-0.0, maker-scaffold4888-augustus-gene-0.25, snap_masked-scaffold6775-abinit-gene-0.36, maker-scaffold9204-augustus-gene-0.15, maker-scaffold1526-snap-gene-0.10, maker-scaffold6238-augustus-gene-0.33, maker-scaffold1197-snap-gene-1.52, maker-scaffold3548-augustus-gene-2.50, snap_masked-scaffold2176-abinit-gene-0.26, maker-scaffold756-augustus-gene-0.34, augustus_masked-scaffold5042-abinit-gene-0.4, snap_masked-scaffold3657-abinit-gene-0.3, maker-scaffold5281-augustus-gene-0.11, augustus_masked-scaffold8814-abinit-gene-0.5, maker-scaffold5597-snap-gene-0.11, maker-scaffold4570-snap-gene-0.35, maker-scaffold599-snap-gene-1.48, maker-scaffold10560-augustus-gene-1.19, maker-scaffold1056-snap-gene-1.39, augustus_masked-scaffold2649-abinit-gene-0.4, maker-scaffold4144-snap-gene-0.8,
augustus_masked-scaffold5285-abinit-gene-0.3, maker-scaffold9971-augustus-gene-0.10, augustus_masked-scaffold3701-abinit-gene-0.6, maker-scaffold6345-snap-gene-1.38, maker-scaffold296-augustus-gene-0.36, maker-scaffold5795-snap-gene-0.40, snap_masked-scaffold3423-abinit-gene-1.4, snap_masked-scaffold1008-abinit-gene-1.20, maker-scaffold457-snap-gene-0.34, maker-scaffold954-snap-gene-0.54, snap_masked-scaffold4519-abinit-gene-1.25, maker-scaffold1919-augustus-gene-0.29, maker-scaffold9313-augustus-gene-0.23, maker-scaffold16025-snap-gene-0.29, maker-scaffold1587-snap-gene-0.31, maker-scaffold3042-augustus-gene-0.35, maker-scaffold119-augustus-gene-2.38, maker-scaffold8062-snap-gene-0.43, maker-scaffold11387-augustus-gene-0.14, maker-scaffold5890-augustus-gene-0.4, maker-scaffold12960-snap-gene-0.13, maker-scaffold10167-augustus-gene-0.7, maker-scaffold7388-snap-gene-1.40, maker-scaffold6048-snap-gene-0.35, maker-scaffold5804-augustus-gene-0.48,
maker-scaffold6638-snap-gene-0.38, augustus_masked-scaffold3429-abinit-gene-0.1, snap_masked-scaffold4349-abinit-gene-1.26, maker-scaffold692-augustus-gene-0.32, maker-scaffold3727-snap-gene-2.17, maker-scaffold119-augustus-gene-2.33, maker-scaffold2336-augustus-gene-0.21, maker-scaffold306-augustus-gene-1.42, maker-scaffold1911-augustus-gene-0.30, maker-scaffold1341-snap-gene-0.29, augustus_masked-scaffold1732-abinit-gene-1.4, maker-scaffold2840-snap-gene-1.56, maker-scaffold585-snap-gene-2.30, maker-scaffold4647-snap-gene-1.51, augustus_masked-scaffold3134-abinit-gene-0.4, maker-scaffold5466-augustus-gene-0.24, maker-scaffold4959-snap-gene-2.41, maker-scaffold3116-augustus-gene-1.43, maker-scaffold1102-snap-gene-0.40, maker-scaffold10045-augustus-gene-0.6, maker-scaffold3641-snap-gene-0.23, snap_masked-scaffold3272-abinit-gene-0.16, snap_masked-scaffold6095-abinit-gene-0.30, maker-scaffold3061-snap-gene-0.40, maker-scaffold3682-snap-gene-0.33,
maker-scaffold2244-augustus-gene-3.32, maker-scaffold209-augustus-gene-0.28, maker-scaffold15813-snap-gene-0.20, maker-scaffold8032-snap-gene-1.35, snap_masked-scaffold161-abinit-gene-0.20, maker-scaffold5326-snap-gene-0.18, maker-scaffold6774-augustus-gene-0.30, maker-scaffold5032-augustus-gene-0.19, augustus_masked-scaffold1261-abinit-gene-1.3, maker-scaffold3643-augustus-gene-1.8, maker-scaffold2894-snap-gene-1.40, maker-scaffold2130-snap-gene-1.35, augustus_masked-scaffold4895-abinit-gene-0.7, maker-scaffold5712-augustus-gene-0.31, maker-scaffold165-augustus-gene-0.35, maker-scaffold2655-snap-gene-0.37, augustus_masked-scaffold5483-abinit-gene-1.0, maker-scaffold8431-snap-gene-0.24, maker-scaffold2312-augustus-gene-1.52, maker-scaffold683-snap-gene-0.60, maker-scaffold3130-augustus-gene-0.25, maker-scaffold12745-snap-gene-0.16, maker-scaffold489-snap-gene-1.59, maker-scaffold4636-augustus-gene-1.45, augustus_masked-C8386811-abinit-gene-0.0
